NPBWR1: predicted functional interactions
Reactome functional interaction network. Organism: Homo sapiens.

- NPBWR1 has a predicted functional interaction (classifier score) with GPR50 (0.91).